Histidine metabolism in Bifidobacterium adolescentis BBMN23
Subsystem of AGORA2 Bifidobacterium adolescentis BBMN23, a genome-scale metabolic model of Bifidobacterium adolescentis BBMN23, version 2.01. It holds 9 reactions and 9 genes.

- ATP + 5-Phospho-alpha-D-ribose 1-diphosphate -> Diphosphate + 1-(5-Phosphoribosyl)-ATP in the cytosol. ATP phosphoribosyltransferase (EC 2.4.2.17), encoded by Bifidobacterium_adolescentis_BBMN23__.RAST.CDS.921.
- H2O + 1-(5-Phosphoribosyl)-ATP -> H+ + Diphosphate + 1-(5-Phosphoribosyl)-AMP in the cytosol. phosphoribosyl-ATP pyrophosphatase (EC 3.6.1.31), encoded by Bifidobacterium_adolescentis_BBMN23__.RAST.CDS.920 and Bifidobacterium_adolescentis_BBMN23__.RAST.CDS.914.
- H2O + 1-(5-Phosphoribosyl)-AMP -> 1-(5-Phosphoribosyl)-5-[(5-phosphoribosylamino)methylideneamino]imidazole-4-carboxamide in the cytosol. phosphoribosyl-AMP cyclohydrolase (EC 3.5.4.19), encoded by Bifidobacterium_adolescentis_BBMN23__.RAST.CDS.914 and Bifidobacterium_adolescentis_BBMN23__.RAST.CDS.920.
- 1-(5-Phosphoribosyl)-5-[(5-phosphoribosylamino)methylideneamino]imidazole-4-carboxamide <-> 5-[(5-phospho-1-deoxyribulos-1-ylamino)methylideneamino]-1-(5-phosphoribosyl)imidazole-4-carboxamide in the cytosol. 1-(5-phosphoribosyl)-5-[(5-phosphoribosylamino)methylideneamino)imidazole-4-carboxamide isomerase (EC 5.3.1.16), encoded by Bifidobacterium_adolescentis_BBMN23__.RAST.CDS.1279.
- L-glutamine + 5-[(5-phospho-1-deoxyribulos-1-ylamino)methylideneamino]-1-(5-phosphoribosyl)imidazole-4-carboxamide -> 5-Amino-1-(5-Phospho-D-ribosyl)imidazole-4-carboxamide + D-erythro-1-(Imidazol-4-yl)glycerol 3-phosphate + L-glutamate + H+ in the cytosol. Imidazole-glycerol-3-phosphate synthase (EC 2.4.2.-), encoded by Bifidobacterium_adolescentis_BBMN23__.RAST.CDS.913 and Bifidobacterium_adolescentis_BBMN23__.RAST.CDS.1280.
- D-erythro-1-(Imidazol-4-yl)glycerol 3-phosphate -> H2O + 3-(Imidazol-4-yl)-2-oxopropyl phosphate in the cytosol. imidazoleglycerol-phosphate dehydratase (EC 4.2.1.19), encoded by Bifidobacterium_adolescentis_BBMN23__.RAST.CDS.1282.
- 2-Oxoglutarate + L-Histidinol phosphate <-> L-glutamate + 3-(Imidazol-4-yl)-2-oxopropyl phosphate in the cytosol. Histidinol-phosphate aminotransferase (EC 2.6.1.9), encoded by Bifidobacterium_adolescentis_BBMN23__.RAST.CDS.1283 and unknown gene.
- L-Histidinol + NAD+ <-> H+ + L-Histidinal + NADH in the cytosol. L-histidinol:NAD+ oxidoreductase, encoded by Bifidobacterium_adolescentis_BBMN23__.RAST.CDS.1284.
- H2O + L-Histidinal + NAD+ -> 2 H+ + L-histidine + NADH in the cytosol. L-histidinal:NAD+ oxidoreductase, encoded by Bifidobacterium_adolescentis_BBMN23__.RAST.CDS.1284.

Genes: Bifidobacterium_adolescentis_BBMN23__.RAST.CDS.921, Bifidobacterium_adolescentis_BBMN23__.RAST.CDS.1284, Bifidobacterium_adolescentis_BBMN23__.RAST.CDS.1283, Bifidobacterium_adolescentis_BBMN23__.RAST.CDS.913, Bifidobacterium_adolescentis_BBMN23__.RAST.CDS.1280, Bifidobacterium_adolescentis_BBMN23__.RAST.CDS.1282, Bifidobacterium_adolescentis_BBMN23__.RAST.CDS.914, Bifidobacterium_adolescentis_BBMN23__.RAST.CDS.920, Bifidobacterium_adolescentis_BBMN23__.RAST.CDS.1279